A KEGG organism pathway
Organism: Stutzerimonas balearica (Prokaryotes > Bacteria > other Gammaproteobacteria > Stutzerimonas)
Projected from a reference pathway through KEGG orthologs, so not all of it need apply to this organism.

## Reactions
* Chorismate <=> Isochorismate (R01717, EC 5.4.4.2). Catalysed by isochorismate synthase: CL52_05665.
* Isochorismate => (2S,3S)-2,3-Dihydro-2,3-dihydroxybenzoate. Isochorismate + H2O <=> (2S,3S)-2,3-Dihydro-2,3-dihydroxybenzoate + Pyruvate (R03037, EC 3.3.2.1). Catalysed by bifunctional isochorismate lyase / aryl carrier protein: CL52_05675.
* (2S,3S)-2,3-Dihydro-2,3-dihydroxybenzoate => 2,3-Dihydroxybenzoate. (2S,3S)-2,3-Dihydro-2,3-dihydroxybenzoate + NAD+ <=> 2,3-Dihydroxybenzoate + NADH + H+ (R01505, EC 1.3.1.28). Catalysed by 2,3-dihydro-2,3-dihydroxybenzoate dehydrogenase: CL52_05685.
* 2,3-Dihydroxybenzoate => Enterochelin. 6 ATP + 3 2,3-Dihydroxybenzoate + 3 L-Serine <=> Enterochelin + 6 AMP + 6 Diphosphate (R07644, EC 6.3.2.14). Catalysed by bifunctional isochorismate lyase / aryl carrier protein: CL52_05675; enterobactin synthetase component D / holo-[acyl-carrier protein] synthase: CL52_10875; 2,3-dihydroxybenzoate---[aryl-carrier protein] ligase: entE (CL52_05670).

The pathway described above: Biosynthesis of siderophore group nonribosomal peptides - Stutzerimonas balearica
KEGG pathway pbm01053
Class: Metabolism > Metabolism of terpenoids and polyketides
